Organism: Brachypodium distachyon
Source: MapMan bin assignment (PLAZA 5.0)

Cytosolic (3):
LOC100824429, LOC100837122, LOC100845598

Plastidial (1):
- LOC100842712 (glutamine synthetase, chloroplastic)

MapMan bin: Nutrient uptake > nitrogen assimilation > ammonium assimilation > glutamine synthetase activities
Identifier: 25.1.4.1
Parent bin: Nutrient uptake > nitrogen assimilation > ammonium assimilation
Child terms with annotated genes: Nutrient uptake > nitrogen assimilation > ammonium assimilation > glutamine synthetase activities > cytosolic glutamine synthetase (GLN1) (3); Nutrient uptake > nitrogen assimilation > ammonium assimilation > glutamine synthetase activities > plastidial glutamine synthetase (GLN2) (1)
